MapMan bin: Protein homeostasis > proteolysis > protease inhibitor activities > PR6 protease inhibitor
Species: Zea mays
Database: MapMan bin assignment (PLAZA 5.0)
Identifier: 19.4.6.4
Parent bin: Protein homeostasis > proteolysis > protease inhibitor activities

Genes assigned to this bin (13):
- ICI1_3
- ICIW
- LOC100278126 (uncharacterized LOC100278126)
- LOC100286271 (uncharacterized LOC100286271)
- LOC100286333 (subtilisin-chymotrypsin inhibitor CI-1B)
- LOC542408 (subtilisin-chymotrypsin inhibitor homolog 1)
- Zm00001eb138720
- Zm00001eb230590
- Zm00001eb230600
- Zm00001eb230630
- Zm00001eb230660
- Zm00001eb230680
- Zm00001eb347440
